# Ribosome - Parabacteroides merdae
KEGG pathway pmer03010
Organism: Parabacteroides merdae (Prokaryotes > Bacteria > Bacteroidota > Parabacteroides)
Derived from the reference map by orthology, which does not show that the pathway is active here.
Class: Genetic Information Processing > Translation

## Genes
INE87_00033: 16S ribosomal RNA [K01977]
INE87_01516: 16S ribosomal RNA [K01977]
INE87_01841: 16S ribosomal RNA [K01977]
INE87_01853: 16S ribosomal RNA [K01977]
INE87_02333: 16S ribosomal RNA [K01977]
INE87_03112: 16S ribosomal RNA [K01977]
INE87_00036: 23S ribosomal RNA [K01980]
INE87_01513: 23S ribosomal RNA [K01980]
INE87_01838: 23S ribosomal RNA [K01980]
INE87_01850: 23S ribosomal RNA [K01980]
INE87_02330: 23S ribosomal RNA [K01980]
INE87_03115: 23S ribosomal RNA [K01980]
INE87_00037: 5S ribosomal RNA [K01985]
INE87_01512: 5S ribosomal RNA [K01985]
INE87_01837: 5S ribosomal RNA [K01985]
INE87_01849: 5S ribosomal RNA [K01985]
INE87_02329: 5S ribosomal RNA [K01985]
INE87_03116: 5S ribosomal RNA [K01985]
INE87_03035: S1 RNA binding domain protein [K02945]
rpsB (INE87_02169): 30S ribosomal protein S2 [K02967]
rpsC (INE87_03180): 30S ribosomal protein S3 [K02982]
rpsD (INE87_03199): 30S ribosomal protein S4 [K02986]
rpsE (INE87_03191): 30S ribosomal protein S5 [K02988]
INE87_01903: Ribosomal protein S6 [K02990]
rpsG (INE87_03171): 30S ribosomal protein S7 [K02992]
rpsH (INE87_03188): 30S ribosomal protein S8 [K02994]
rpsI (INE87_02170): 30S ribosomal protein S9 [K02996]
rpsJ (INE87_03173): 30S ribosomal protein S10 [K02946]
rpsK (INE87_03198): 30S ribosomal protein S11 [K02948]
rpsL (INE87_03170): 30S ribosomal protein S12 [K02950]
rpsM (INE87_03197): 30S ribosomal protein S13 [K02952]
rpsN2 (INE87_03187): Alternate 30S ribosomal protein S14 [K02954]
rpsO (INE87_02378): 30S ribosomal protein S15 [K02956]
INE87_01231: Ribosomal protein S16 [K02959]
rpsQ (INE87_03183): 30S ribosomal protein S17 [K02961]
INE87_01902: Ribosomal protein S18 [K02963]
rpsS (INE87_03178): 30S ribosomal protein S19 [K02965]
rpsT (INE87_02110): 30S ribosomal protein S20 [K02968]
rpsU (INE87_01930): 30S ribosomal protein S21 [K02970]
rplA (INE87_01918): 50S ribosomal protein L1 [K02863]
rplB (INE87_03177): 50S ribosomal protein L2 [K02886]
rplC (INE87_03174): 50S ribosomal protein L3 [K02906]
rplD (INE87_03175): 50S ribosomal protein L4 [K02926]
rplE (INE87_03186): 50S ribosomal protein L5 [K02931]
rplF (INE87_03189): 50S ribosomal protein L6 [K02933]
rplI (INE87_01901): 50S ribosomal protein L9 [K02939]
rplJ (INE87_01917): 50S ribosomal protein L10 [K02864]
rplK (INE87_01919): 50S ribosomal protein L11 [K02867]
rplL (INE87_01916): 50S ribosomal protein L7/L12 [K02935]
rplM (INE87_02171): 50S ribosomal protein L13 [K02871]
rplN (INE87_03184): 50S ribosomal protein L14 [K02874]
rplO (INE87_03193): 50S ribosomal protein L15 [K02876]
rplP (INE87_03181): 50S ribosomal protein L16 [K02878]
INE87_03201: Ribosomal protein L17 [K02879]
rplR (INE87_03190): 50S ribosomal protein L18 [K02881]
rplS (INE87_03259): 50S ribosomal protein L19 [K02884]
rplT (INE87_00106): 50S ribosomal protein L20 [K02887]
rplU (INE87_01614): 50S ribosomal protein L21 [K02888]
INE87_03179: Ribosomal protein L22p/L17e [K02890]
rplW (INE87_03176): 50S ribosomal protein L23 [K02892]
rplX (INE87_03185): 50S ribosomal protein L24 [K02895]
INE87_01667: Ribosomal L25p family protein [K02897]
rpmA (INE87_01613): 50S ribosomal protein L27 [K02899]
rpmB (INE87_00503): 50S ribosomal protein L28 [K02902]
rpmC (INE87_03182): 50S ribosomal protein L29 [K02904]
rpmD (INE87_03192): 50S ribosomal protein L30 [K02907]
rpmE2 (INE87_01587): 50S ribosomal protein L31 type B [K02909]
rpmF (INE87_03119): 50S ribosomal protein L32 [K02911]
rpmG2 (INE87_00504): 50S ribosomal protein L33 2 [K02913]
rpmH (INE87_02277): 50S ribosomal protein L34 [K02914]
rpmI (INE87_00105): 50S ribosomal protein L35 [K02916]
